Organism: Mus musculus (translated from human by orthology)
Evidence: text mining, prediction, high-throughput screens or automatic expansion of pathway diagrams; not curated as such by hand

Text-mined or predicted regulation:
Irf3 (Interferon regulatory factor 3) induces transcription of [this gene product] [ExTRI; PMID 21795596]
Sp1 induces transcription of [this gene product] [ExTRI; PMID 24056275]
Transcription factors without a cited paper, each regulates transcription of [this gene product]: Bach1, Bach2, Cdx2, Ebf1, Elf1, Elf3, Foxa2, Hhex, Hnf4g, Hsf1, Klf4, Klf6, Mybl2, Nfe2l2, Nr2f6, Six2, Snai2, Tcf4, Tfap4, Zc3h8, Zeb1, Zkscan1, Znf143, Znf750 [ReMap, DoRothEA confidence D]; Cebpa, Egr1, Ets1, Fos, Foxa1, Foxp1, Mitf, Prdm14, Runx1, Sox2, Spi1, Stat1, Znf263 [PAZAR, DoRothEA confidence D]; Ctcf, Tfap2c, Vdr [PAZAR, ReMap, DoRothEA confidence B]; Esr1, Tal1 [HOCOMOCO, PAZAR, DoRothEA confidence C]; Gata2 [HOCOMOCO, JASPAR, PAZAR, DoRothEA confidence C]; Hnf4a [HOCOMOCO, JASPAR, PAZAR, ReMap, DoRothEA confidence B]; Myod1 [HOCOMOCO, ReMap, DoRothEA confidence C]

Target: Sh3pxd2a
Identifier: O89032
Protein name: SH3 and PX domain-containing protein 2A